Pathway: Nucleotide excision repair - Lentilactobacillus terminaliae
KEGG pathway ltm03420
Organism: Lentilactobacillus terminaliae (Prokaryotes > Bacteria > Bacilli > Lentilactobacillus)
Derived from the reference map by orthology, which does not show that the pathway is active here.
Only part of this genome's gene assignments is listed here.
Class: Genetic Information Processing > Replication and repair

Genes:
ligA (O0236_002820): DNA ligase (NAD+) [K01972; EC 6.5.1.2]
polA (O0236_004655): DNA polymerase I [K02335; EC 2.7.7.7]
helD (O0236_002180): ATP-dependent DNA helicase UvrD/PcrA/SRS2 [K03657; EC 5.6.2.4]
pcrA (O0236_002815): ATP-dependent DNA helicase UvrD/PcrA/SRS2 [K03657; EC 5.6.2.4]
uvrA (O0236_004030): excinuclease ABC subunit A [K03701]
uvrB (O0236_004025): excinuclease ABC subunit B [K03702]
uvrC (O0236_007700): excinuclease ABC subunit C [K03703]
mfd (O0236_003415): transcription-repair coupling factor (superfamily II helicase) [K03723; EC 5.6.2.4]
